L-proline biosynthesis in Candidatus Nanopelagicus limnae

Class: Amino-acid biosynthesis. Proteins placed by automatic annotation (unreviewed entries).

Sub-pathway: L-proline from L-glutamate 5-semialdehyde
Step 1 of 1: pyrroline-5-carboxylate reductase (EC 1.5.1.2). Genes: proC (B1s21122_00500, A0A249JWF8)
  L-proline + NAD(+) = (S)-1-pyrroline-5-carboxylate + NADH + 2 H(+) [RHEA:14105]
  L-proline + NADP(+) = (S)-1-pyrroline-5-carboxylate + NADPH + 2 H(+) [RHEA:14109]
